A KEGG organism pathway
Organism: Gavialis gangeticus (Gharial) (Eukaryotes > Animals > Reptiles > Crocodylia)
The steps and any description are KEGG's general ones. This genome's genes are matched to them by orthology.

## Genes
* CD4 (109304868): T-cell surface glycoprotein CD4 [K06454]
* 109291765: C-C chemokine receptor type 5-like [K04180]
* 109291767: C-C chemokine receptor type 2-like [K04180]
* CXCR4 (109301354): C-X-C chemokine receptor type 4 [K04189]
* 109295167: LOW QUALITY PROTEIN: hepatic lectin-like [K06563]

Name of this pathway: Virion - Human immunodeficiency virus - Gavialis gangeticus (Gharial)
KEGG pathway ggn03260
Class: Genetic Information Processing > Information processing in viruses
